# Flagellar assembly - Paraclostridium sordellii
KEGG pathway psor02040
Organism: Paraclostridium sordellii (Prokaryotes > Bacteria > Clostridia > Paraclostridium)
Genes are placed on KEGG's reference pathway by orthology. The organism may not use every step.
Only part of this genome's gene assignments is listed here.
Class: Cellular Processes > Cell motility

Genes
RSJ16_13505: flagellar basal-body rod protein FlgB [K02387]
RSJ16_13500: flagellar basal body rod protein FlgC [K02388]
RSJ16_13475: flagellar protein export ATPase FliI [K02412; EC 7.4.2.8]
RSJ16_11720: motility protein A [K02556]
RSJ16_07060: RNA polymerase sigma factor RpoD [K03086]
